Organism: Irena cyanogastra. Proteins placed by automatic annotation (unreviewed entries).

Member: purine-nucleoside phosphorylase (EC 2.4.2.1). Genes: Pnp_1 (IRECYA_R15382, A0A7K9QVC8)
  guanosine + phosphate = alpha-D-ribose 1-phosphate + guanine [RHEA:13233]
  inosine + phosphate = alpha-D-ribose 1-phosphate + hypoxanthine [RHEA:27646]
  2'-deoxyguanosine + phosphate = 2-deoxy-alpha-D-ribose 1-phosphate + guanine [RHEA:27738]
  2'-deoxyinosine + phosphate = 2-deoxy-alpha-D-ribose 1-phosphate + hypoxanthine [RHEA:27750]
Member: purine-nucleoside phosphorylase (EC 2.4.2.1). Genes: Pnp_0 (IRECYA_R00169, A0A7K9QU01)
  inosine + phosphate = alpha-D-ribose 1-phosphate + hypoxanthine [RHEA:27646]
  guanosine + phosphate = alpha-D-ribose 1-phosphate + guanine [RHEA:13233]
  2'-deoxyguanosine + phosphate = 2-deoxy-alpha-D-ribose 1-phosphate + guanine [RHEA:27738]
  2'-deoxyinosine + phosphate = 2-deoxy-alpha-D-ribose 1-phosphate + hypoxanthine [RHEA:27750]

Pathway: purine nucleoside salvage (purine metabolism) in Irena cyanogastra.
